EMBL GEMs Legionella spiritensis Mt St Helens 9: Arginine and proline metabolism
Organism: Legionella spiritensis Mt St Helens 9
29 reactions and 22 genes.
The model file names no subsystems; reactions are grouped by the subsystem or pathway that their identifiers have in BiGG, VMH, KEGG or MetaCyc, so a group may be only a fragment of its pathway.

1. Acetylornithine deacetylase, EC 3.5.1.16
   N2-Acetyl-L-ornithine + H2O => Acetate + Ornithine  (cytosol)
   Genes: WP_058484298.1

2. Ornithine carbamoyltransferase, EC 2.1.3.3
   Carbamoyl phosphate + Ornithine <=> L-Citrulline + H+ + Phosphate  (cytosol)
   Genes: WP_082642831.1

3. Argininosuccinate synthase, EC 6.3.4.5
   L-Aspartate + ATP + L-Citrulline => AMP + N(omega)-(L-Arginino)succinate + H+ + Diphosphate  (cytosol)
   Genes: WP_058484453.1

4. Argininosuccinate lyase, EC 4.3.2.1
   N(omega)-(L-Arginino)succinate <=> L-Arginine + Fumarate  (cytosol)
   Genes: WP_058484454.1

5. Arginine decarboxylase, EC 4.1.1.19
   L-Arginine + H+ => Agmatine + CO2  (cytosol)
   Genes: WP_058484575.1

6. Arginine succinyltransferase, EC 2.3.1.109
   L-Arginine + Succinyl-CoA => CoA + H+ + N2-Succinyl-L-arginine  (cytosol)
   Genes: WP_058482873.1

7. Succinylarginine dihydrolase, EC 3.5.3.23
   2 H+ + 2 H2O + N2-Succinyl-L-arginine => CO2 + 2 Ammonium + N2-Succinyl-L-ornithine  (cytosol)
   Genes: WP_058482875.1

8. Succinylornithine transaminase, EC 2.6.1.81
   2-Oxoglutarate + N2-Succinyl-L-ornithine => L-Glutamate + N2-Succinyl-L-glutamate 5-semialdehyde  (cytosol)
   Genes: WP_058482875.1

9. N-acetylglutamate synthase, EC 2.3.1.1
   Acetyl-CoA + L-Glutamate => N-Acetyl-L-glutamate + CoA + H+  (cytosol)

10. Acetylornithine transaminase, EC 2.6.1.11
   N2-Acetyl-L-ornithine + 2-Oxoglutarate <=> N-Acetyl-L-glutamate 5-semialdehyde + L-Glutamate  (cytosol)
   Genes: WP_058482010.1

11. N-acetylornithine deacetylase
   N-Acetyl-L-glutamate 5-semialdehyde + H2O => Acetate + L-Glutamate 5-semialdehyde  (cytosol)
   Genes: WP_058484298.1

12. L-glutamate 5-semialdehyde dehydratase (spontaneous)
   L-Glutamate 5-semialdehyde => 1-Pyrroline-5-carboxylate + H+ + H2O  (cytosol)
   Genes: none (spontaneous)

13. 1-pyrroline-5-carboxylate dehydrogenase, EC 1.5.1.12
   1-Pyrroline-5-carboxylate + 2 H2O + NAD+ => L-Glutamate + H+ + NADH  (cytosol)
   Genes: WP_058482731.1

14. Glutamate 5-kinase, EC 2.7.2.11
   ATP + L-Glutamate => ADP + L-Glutamate 5-phosphate  (cytosol)
   Genes: WP_058484269.1

15. Glutamate 5 semialdehyde dehydrogenase, EC 1.2.1.41
   L-Glutamate 5-phosphate + H+ + NADH => L-Glutamate 5-semialdehyde + NAD+ + Phosphate  (cytosol)

16. Pyrroline-5-carboxylate reductase, EC 1.5.1.2
   1-Pyrroline-5-carboxylate + 2 H+ + NADPH => NADP+ + L-Proline  (cytosol)
   Genes: WP_058484067.1

17. Proline dehydrogenase, EC 1.5.99.8
   FAD + L-Proline => 1-Pyrroline-5-carboxylate + FADH2 + H+  (cytosol)
   Genes: WP_058482731.1

18. Succinylglutamic semialdehyde dehydrogenase, EC 1.2.1.71
   H2O + NAD+ + N2-Succinyl-L-glutamate 5-semialdehyde => 2 H+ + NADH + N2-Succinyl-L-glutamate  (cytosol)
   Genes: WP_058482874.1

19. Succinylglutamate desuccinylase, EC 3.5.1.96
   H2O + N2-Succinyl-L-glutamate => L-Glutamate + Succinate  (cytosol)

20. Ornithine cyclodeaminase, EC 4.3.1.12
   Ornithine => Ammonium + L-Proline  (cytosol)
   Genes: WP_058482174.1

21. Ornithine transaminase, EC 2.6.1.13
   2-Oxoglutarate + Ornithine => L-Glutamate + L-Glutamate 5-semialdehyde  (cytosol)
   Genes: WP_058482010.1

22. Aminopeptidase (pro-gly)
   H2O + L-Prolinylglycine => Glycine + L-Proline  (cytosol)
   Genes: WP_058482129.1 or WP_058482131.1 or WP_058482856.1

23. Arginine decarboxylase, EC 4.1.1.19
   L-Arginine + H+ => Agmatine + CO2  (periplasm)
   Genes: WP_058484575.1

24. Carbamoyl-phosphate synthase (glutamine-hydrolysing), EC 6.3.5.5
   2 ATP + L-Glutamine + H2O + Bicarbonate => 2 ADP + Carbamoyl phosphate + L-Glutamate + 2 H+ + Phosphate  (cytosol)
   Genes: WP_058482136.1 or WP_058484081.1 or (WP_058482136.1 and WP_058484081.1)

25. Putrescine Transaminase, EC 2.6.1.82
   2-Oxoglutarate + Putrescine => 4-Aminobutanal + L-Glutamate  (cytosol)

26. Aminobutyraldehyde dehydrogenase, EC 1.2.1.3
   4-Aminobutanal + H2O + NAD+ => 4-Aminobutanoate + 2 H+ + NADH  (cytosol)
   Genes: WP_058484300.1

27. 4-aminobutyrate transaminase, EC 2.6.1.19
   4-Aminobutanoate + 2-Oxoglutarate => L-Glutamate + Succinic semialdehyde  (cytosol)
   Genes: WP_058482010.1

28. Succinate-semialdehyde dehydrogenase (NAD), EC 1.2.1.24
   H2O + NAD+ + Succinic semialdehyde => 2 H+ + NADH + Succinate  (cytosol)
   Genes: WP_058483384.1 or WP_082642854.1

29. Succinate-semialdehyde dehydrogenase (NADP), EC 1.2.1.79
   H2O + NADP+ + Succinic semialdehyde => 2 H+ + NADPH + Succinate  (cytosol)
   Genes: WP_058483384.1 or WP_058484671.1 or WP_082642854.1